Spermidine biosynthesis in Mycolicibacterium holsaticum

Class: Amine and polyamine biosynthesis. Proteins placed by automatic annotation (unreviewed entries).

Sub-pathway: spermidine from putrescine
Step 1 of 1: spermidine synthase (EC 2.5.1.16). Genes: speE (BHQ17_21110, A0A1E3R8Z7)
  S-adenosyl 3-(methylsulfanyl)propylamine + putrescine = S-methyl-5'-thioadenosine + spermidine + H(+) [RHEA:12721]
